Organism: Algoriella xinjiangensis. Proteins placed by automatic annotation (unreviewed entries).

Member: phenylacetate--CoA ligase (EC 6.2.1.30). Genes: SAMN05421738_101105 (A0A1I4S8X0)
  2-phenylacetate + ATP + CoA = phenylacetyl-CoA + AMP + diphosphate [RHEA:20956]

Pathway: phenylacetate degradation (aromatic compound metabolism) in Algoriella xinjiangensis.
